EIF5A hypusination in Parambassis ranga

Class: Protein modification. Proteins placed by automatic annotation (unreviewed entries).

Member: deoxyhypusine monooxygenase (EC 1.14.99.29). Genes: dohh (A0A6P7I126)
  [eIF5A protein]-deoxyhypusine + AH2 + O2 = [eIF5A protein]-hypusine + A + H2O [RHEA:14101]
